7,8-dihydroneopterin triphosphate biosynthesis in Corynebacterium vitaeruminis DSM 20294

Class: Cofactor biosynthesis. Proteins placed by automatic annotation (unreviewed entries).

Sub-pathway: 7,8-dihydroneopterin triphosphate from GTP
Step 1 of 1: GTP cyclohydrolase I (EC 3.5.4.16). Genes: folE (B843_11215, W5Y2Z2)
  GTP + H2O = 7,8-dihydroneopterin 3'-triphosphate + formate + H(+) [RHEA:17473]
